Organism: Acetomicrobium thermoterrenum DSM 13490. Proteins placed by automatic annotation (unreviewed entries).

Sub-pathway: L-isoleucine from 2-oxobutanoate
Step 1 of 4: acetolactate synthase (EC 2.2.1.6). Genes: SAMN03080603_01408 (A0A1H3G8P8), SAMN03080603_01404 (A0A1H3G974)
  2 pyruvate + H(+) = (2S)-2-acetolactate + CO2 [RHEA:25249]
Step 2 of 4: ketol-acid reductoisomerase (NADP(+)) (EC 1.1.1.86); ketol-acid reductoisomerase [NAD(P)(+)] (EC 1.1.1.383). Genes: ilvC (SAMN03080603_01407, A0A1H3G8K1)
  (2R)-2,3-dihydroxy-3-methylbutanoate + NADP(+) = (2S)-2-acetolactate + NADPH + H(+) [RHEA:22068]
  (2R,3R)-2,3-dihydroxy-3-methylpentanoate + NADP(+) = (S)-2-ethyl-2-hydroxy-3-oxobutanoate + NADPH + H(+) [RHEA:13493]
Step 3 of 4: dihydroxy-acid dehydratase (EC 4.2.1.9). Genes: ilvD (SAMN03080603_00923, A0A1H3F792)
  (2R)-2,3-dihydroxy-3-methylbutanoate = 3-methyl-2-oxobutanoate + H2O [RHEA:24809]
  (2R,3R)-2,3-dihydroxy-3-methylpentanoate = (S)-3-methyl-2-oxopentanoate + H2O [RHEA:27694]
Step 4 of 4: branched-chain-amino-acid transaminase (EC 2.6.1.42). Genes: ilvE (SAMN03080603_01274, A0A1H3FXE4)
  L-valine + 2-oxoglutarate = 3-methyl-2-oxobutanoate + L-glutamate [RHEA:24813]
  L-leucine + 2-oxoglutarate = 4-methyl-2-oxopentanoate + L-glutamate [RHEA:18321]
  L-isoleucine + 2-oxoglutarate = (S)-3-methyl-2-oxopentanoate + L-glutamate [RHEA:24801]

Pathway: L-isoleucine biosynthesis (amino-acid biosynthesis) in Acetomicrobium thermoterrenum DSM 13490.
